A KEGG organism pathway
Organism: Rhodobacterales bacterium HKCCA1288 (Prokaryotes > Bacteria > Alphaproteobacteria > unclassified Rhodobacterales)
Derived from the reference map by orthology, which does not show that the pathway is active here.

Interactions and regulation (reference wiring, genes placed by orthology):
- dnaA induces expression of I3V23_03805 [dnaB].
- I3V23_03590 [cckA] activates I3V23_03320 [chpT] by phosphorylation.
- I3V23_03320 [chpT] activates I3V23_01355 [ctrA] by phosphorylation.
- I3V23_01355 [ctrA] induces expression of I3V23_00080 [ftsQ], ftsZ, ftsA, I3V23_00050 [ftsW], I3V23_00055 [murG], I3V23_08155 [ccrM] and I3V23_00370 [pleD].
- lon inhibits I3V23_08155 [ccrM].
- The complex of I3V23_12990 [clpP] + clpX inhibits I3V23_01355 [ctrA].

Genes:
- lon (I3V23_01295): endopeptidase La [K01338; EC 3.4.21.53]
- I3V23_12990: ATP-dependent Clp protease proteolytic subunit [K01358; EC 3.4.21.92]
- dnaA (I3V23_10005): chromosomal replication initiator protein DnaA [K02313]
- I3V23_03805: replicative DNA helicase [K02314; EC 5.6.2.3]
- I3V23_00370: diguanylate cyclase [K02488; EC 2.7.7.65]
- I3V23_00055: UDP-N-acetylglucosamine--N-acetylmuramyl-(pentapeptide) pyrophosphoryl-undecaprenol N-acetylglucosamine transferase [K02563; EC 2.4.1.227]
- ftsZ (I3V23_00090): cell division protein FtsZ [K03531]
- clpX (I3V23_12995): ATP-dependent Clp protease ATP-binding subunit ClpX [K03544]
- I3V23_00050: cell division protein FtsW [K03588; EC 2.4.99.28]
- I3V23_00080: cell division protein FtsQ/DivIB [K03589]
- ftsA (I3V23_00085): cell division protein FtsA [K03590]
- rseP (I3V23_03025): RIP metalloprotease RseP [K11749; EC 3.4.24.-]
- I3V23_08155: site-specific DNA-methyltransferase [K13581; EC 2.1.1.72]
- I3V23_01355: response regulator transcription factor [K13584]
- I3V23_03590: response regulator [K13587; EC 2.7.13.3]
- I3V23_03320: histidine phosphotransferase [K13588]

Name of this pathway: Cell cycle - Caulobacter - Rhodobacterales bacterium HKCCA1288
KEGG pathway rbx04112
Class: Cellular Processes > Cell growth and death
